UMP biosynthesis via salvage pathway in Runella slithyformis DSM 19594

Class: Pyrimidine metabolism. Proteins placed by automatic annotation (unreviewed entries).

Other members. Genes: Runsl_1862 (A0A7U3ZJB3)
